Target: Dctn4
Organism: Rattus norvegicus (translated from human by orthology)
Identifier: Q9QUR2
Protein name: Dynactin subunit 4

Regulation collected from pathway and interaction resources:
A0A0G2JSI8 regulates transcription of Dctn4 [HTRIdb; PMID 20610535]
E2f4 regulates transcription of Dctn4 [HTRIdb; PMID 17531812]
E2f6 induces transcription of Dctn4 [HTRI, HTRIdb, DoRothEA confidence D; PMID 12909625]
Binding partners, no direction known: Actr1a [BioGRID, HINT, HPRD; PMID 10671518, 33961781, 10074429]; Atp7b [HPRD, Lit-BM-17; PMID 16554302]; Golga2 [HINT, IntAct; PMID 26871637, 21516116, 25416956]